Organism: Chlamydomonas reinhardtii
Source: MapMan bin assignment (MapMan 3, JGI v5.5)

Synthesis (1):
- CHLRE_15g635600v5 (uncharacterized protein)

MapMan bin: cell > unspecified;protein
Parent bin: cell
Child terms with annotated genes: cell > unspecified;protein > synthesis (1)
